Glyoxylate Metabolism in Halocynthiibacter namhaensis RA2 3
Subsystem of EMBL GEMs Halocynthiibacter namhaensis RA2 3, a genome-scale metabolic model of Halocynthiibacter namhaensis RA2 3. It holds 3 reactions and 3 genes.
The model file names no subsystems; reactions are grouped by the subsystem or pathway that their identifiers have in BiGG, VMH, KEGG or MetaCyc, so a group may be only a fragment of its pathway.

1. Glycolate dehydrogenase (NAD) (GLYCLTDx), EC 1.1.1.79
   Glyoxylate + H+ + NADH => Glycolate + NAD+  (cytosol)
   Genes: WP_039016928.1 or WP_039016995.1 or WP_039019008.1

2. Glycolate dehydrogenase (NADP) (GLYCLTDy), EC 1.1.1.79
   Glyoxylate + H+ + NADPH => Glycolate + NADP+  (cytosol)
   Genes: WP_039016928.1 or WP_039016995.1

3. OXACOAL, EC 6.2.1.8
   ATP + CoA + Oxalate => AMP + Oxalyl-CoA + Diphosphate  (cytosol)

Genes: WP_039016928.1, WP_039016995.1, WP_039019008.1